CMP-3-deoxy-D-manno-octulosonate biosynthesis in Ramlibacter henchirensis

Class: Nucleotide-sugar biosynthesis. Proteins placed by automatic annotation (unreviewed entries).

Sub-pathway: CMP-3-deoxy-D-manno-octulosonate from 3-deoxy-D-manno-octulosonate and CTP
Step 1 of 1: 3-deoxy-manno-octulosonate cytidylyltransferase (EC 2.7.7.38). Genes: kdsB (EZ313_20395, A0A4Z0BS03)
  3-deoxy-alpha-D-manno-oct-2-ulosonate + CTP = CMP-3-deoxy-beta-D-manno-octulosonate + diphosphate [RHEA:23448]
